CDP-diacylglycerol biosynthesis in Aspergillus sydowii CBS 593.65

Class: Phospholipid metabolism. Proteins placed by automatic annotation (unreviewed entries).

Sub-pathway: CDP-diacylglycerol from sn-glycerol 3-phosphate
Step 3 of 3: phosphatidate cytidylyltransferase (EC 2.7.7.41). Genes: ASPSYDRAFT_91635 (A0A1L9TAC5)
  a 1,2-diacyl-sn-glycero-3-phosphate + CTP + H(+) = a CDP-1,2-diacyl-sn-glycerol + diphosphate [RHEA:16229]

Not placed at a step:
Other members. Genes: ASPSYDRAFT_86503 (A0A1L9TTV9)
